Organism: Sclerotinia borealis F-4128. Proteins placed by automatic annotation (unreviewed entries).

Sub-pathway: L-homocysteine from S-adenosyl-L-homocysteine
Step 1 of 1: adenosylhomocysteinase (EC 3.13.2.1). Genes: SBOR_5995 (W9CA27)
  S-adenosyl-L-homocysteine + H2O = L-homocysteine + adenosine [RHEA:21708]

Pathway: L-homocysteine biosynthesis (amino-acid biosynthesis) in Sclerotinia borealis F-4128.
